# MELO3C005937 targets

Organism: Cucumis melo
Source: PlantRegMap
Method: promoter scan with the factor's binding motif, no further support

Genes with the motif in their promoter (268):
MELO3C000164, MELO3C000402, MELO3C000749, MELO3C000950, MELO3C001017, MELO3C001153, MELO3C001481, MELO3C001671, MELO3C002078, MELO3C002234, MELO3C002447, MELO3C002494, MELO3C002614, MELO3C002659, MELO3C002728, MELO3C002854, MELO3C002888, MELO3C002891, MELO3C002949, MELO3C002990, MELO3C003117, MELO3C003126, MELO3C003131, MELO3C003265, MELO3C003572,
MELO3C003809, MELO3C003939, MELO3C004002, MELO3C004058, MELO3C004346, MELO3C004406, MELO3C004425, MELO3C004514, MELO3C004553, MELO3C004649, MELO3C004705, MELO3C004711, MELO3C004817, MELO3C004820, MELO3C004987, MELO3C005162, MELO3C005220, MELO3C005221, MELO3C005226, MELO3C005414, MELO3C005576, MELO3C005667, MELO3C005717, MELO3C005792, MELO3C006015,
MELO3C006029, MELO3C006080, MELO3C006186, MELO3C006200, MELO3C006291, MELO3C006359, MELO3C006360, MELO3C006361, MELO3C006383, MELO3C006474, MELO3C006560, MELO3C006602, MELO3C006858, MELO3C006897, MELO3C006917, MELO3C007129, MELO3C007203, MELO3C007369, MELO3C007413, MELO3C007502, MELO3C007622, MELO3C007678, MELO3C007690, MELO3C007915, MELO3C007953,
MELO3C008002, MELO3C008086, MELO3C008524, MELO3C008543, MELO3C008626, MELO3C008878, MELO3C008915, MELO3C008979, MELO3C009005, MELO3C009060, MELO3C009079, MELO3C009109, MELO3C009152, MELO3C009228, MELO3C009365, MELO3C009540, MELO3C009624, MELO3C010151, MELO3C010425, MELO3C010650, MELO3C010742, MELO3C010745, MELO3C010746, MELO3C011112, MELO3C011163,
MELO3C011199, MELO3C011292, MELO3C011360, MELO3C011361, MELO3C011516, MELO3C011605, MELO3C011678, MELO3C011740, MELO3C011764, MELO3C011777, MELO3C011861, MELO3C011985, MELO3C012031, MELO3C012050, MELO3C012085, MELO3C012201, MELO3C012204, MELO3C012358, MELO3C012469, MELO3C012534, MELO3C013028, MELO3C013105, MELO3C013157, MELO3C013247, MELO3C013372,
MELO3C013421, MELO3C013540, MELO3C013662, MELO3C013742, MELO3C013777, MELO3C013806, MELO3C013940, MELO3C014023, MELO3C014246, MELO3C014401, MELO3C014732, MELO3C014801, MELO3C014937, MELO3C014955, MELO3C015040, MELO3C015049, MELO3C015114, MELO3C015245, MELO3C015412, MELO3C015419, MELO3C015442, MELO3C015485, MELO3C015492, MELO3C015757, MELO3C016176,
MELO3C016187, MELO3C016209, MELO3C016286, MELO3C016511, MELO3C016801, MELO3C016857, MELO3C016879, MELO3C016919, MELO3C017009, MELO3C017042, MELO3C017121, MELO3C017127, MELO3C017128, MELO3C017512, MELO3C017587, MELO3C017750, MELO3C017842, MELO3C018007, MELO3C018027, MELO3C018080, MELO3C018140, MELO3C018210, MELO3C018236, MELO3C018288, MELO3C018289,
MELO3C018341, MELO3C018438, MELO3C018659, MELO3C018671, MELO3C018746, MELO3C018790, MELO3C018836, MELO3C018874, MELO3C018934, MELO3C019033, MELO3C019316, MELO3C019326, MELO3C019334, MELO3C019514, MELO3C019694, MELO3C019715, MELO3C019728, MELO3C019832, MELO3C019861, MELO3C020020, MELO3C020113, MELO3C020117, MELO3C020122, MELO3C020144, MELO3C020160,
MELO3C020173, MELO3C020299, MELO3C020448, MELO3C020636, MELO3C020775, MELO3C020831, MELO3C020870, MELO3C020873, MELO3C020883, MELO3C020938, MELO3C020966, MELO3C021390, MELO3C021415, MELO3C021477, MELO3C021913, MELO3C022117, MELO3C022158, MELO3C022263, MELO3C022621, MELO3C022730, MELO3C022793, MELO3C022855, MELO3C022940, MELO3C023035, MELO3C023532,
MELO3C023598, MELO3C023736, MELO3C023887, MELO3C023898, MELO3C023922, MELO3C023932, MELO3C023950, MELO3C023961, MELO3C023993, MELO3C024025, MELO3C024167, MELO3C024272, MELO3C024284, MELO3C024316, MELO3C024327, MELO3C024428, MELO3C024590, MELO3C024623, MELO3C024700, MELO3C024757, MELO3C025061, MELO3C025068, MELO3C025180, MELO3C025200, MELO3C025273,
MELO3C025304, MELO3C025453, MELO3C025741, MELO3C025822, MELO3C025990, MELO3C026200, MELO3C026214, MELO3C026321, MELO3C026634, MELO3C026638, MELO3C026693, MELO3C026905, MELO3C026995, MELO3C027097, MELO3C027191, MELO3C027218, MELO3C027319, MELO3C027421
